# RNA processing > organelle machinery > RNA modification > C-to-U RNA editing > PPR-type RNA editing factor activities > RNA editing factor (OTP90)

Organism: Oryza alta
Source: MapMan bin assignment (PLAZA 5.0)

Genes assigned to this bin (1):
- GWHGAZTO092337

Identifier: 16.11.3.3.4.57
Parent bin: RNA processing > organelle machinery > RNA modification > C-to-U RNA editing > PPR-type RNA editing factor activities
